UDP-N-acetyl-alpha-D-glucosamine biosynthesis in Trypanosoma conorhini

Class: Nucleotide-sugar biosynthesis. Proteins placed by automatic annotation (unreviewed entries).

Sub-pathway: N-acetyl-alpha-D-glucosamine 1-phosphate from alpha-D-glucosamine 6-phosphate (route I)
Step 1 of 2: glucosamine-phosphate N-acetyltransferase (EC 2.3.1.4). Genes: Tco025E_03759 (A0A3R7L627), Tco025E_02774 (A0A3R7S830)
  D-glucosamine 6-phosphate + acetyl-CoA = N-acetyl-D-glucosamine 6-phosphate + CoA + H(+) [RHEA:10292]
Step 2 of 2: phosphoacetylglucosamine mutase (EC 5.4.2.3). Genes: Tco025E_04714 (A0A3R7LP21)
  N-acetyl-alpha-D-glucosamine 1-phosphate = N-acetyl-D-glucosamine 6-phosphate [RHEA:23804]
